Dimethylallyl diphosphate biosynthesis in Microvirgula aerodenitrificans

Class: Isoprenoid biosynthesis. Proteins placed by automatic annotation (unreviewed entries).

Sub-pathway: dimethylallyl diphosphate from (2E)-4-hydroxy-3-methylbutenyl diphosphate
Step 1 of 1: 4-hydroxy-3-methylbut-2-enyl diphosphate reductase (EC 1.17.7.4). Genes: ispH (DAI18_09940, A0A2S0PAE3)
  dimethylallyl diphosphate + 2 oxidized [2Fe-2S]-[ferredoxin] + H2O = (2E)-4-hydroxy-3-methylbut-2-enyl diphosphate + 2 reduced [2Fe-2S]-[ferredoxin] + 2 H(+) [RHEA:24825]
  isopentenyl diphosphate + 2 oxidized [2Fe-2S]-[ferredoxin] + H2O = (2E)-4-hydroxy-3-methylbut-2-enyl diphosphate + 2 reduced [2Fe-2S]-[ferredoxin] + 2 H(+) [RHEA:24488]
